Pathway: Neutrophil extracellular trap formation - Hyaena hyaena (striped hyena)
KEGG pathway hhv04613
Organism: Hyaena hyaena (striped hyena) (Eukaryotes > Animals > Mammals > Carnivora)
Projected from a reference pathway through KEGG orthologs, so not all of it need apply to this organism.
Class: Organismal Systems > Immune system

Neutrophils play a central role in innate immune defense. One of the mechanisms of neutrophil action is the formation of neutrophil extracellular traps (NETs), the extracellular structures composed of chromatin coated with histones, proteases and granular and cytosolic proteins that help catch and kill microorganisms. NETs are formed by a process known as "NETosis" that can be triggered by microorganisms and endogenous stimuli, such as damage-associated molecular patterns and immune complexes, and involves activation in most cases of nicotinamide adenine dinucleotide phosphate (NADPH)-oxidase, which produces reactive oxygen species (ROS). Recent study has reported that there are two different mechanisms of NETosis, including a lytic NETosis and a vital NETosis. Lytic NETosis begins with nuclear delobulation and the disassembly of the nuclear envelope and continues with loss of cellular polarization, chromatin decondensation and plasma membrane rupture. Vital NETosis can occur independently of cell death and involves the secreted expulsion of nuclear chromatin that is accompanied by the release of granule proteins through degranulation.

## Interactions and regulation (reference wiring, genes placed by orthology)
* Key: -> activation, -| inhibition, => induced expression, =| repressed expression, --- binding, -+- dissociation, ..> indirect effect, -/- lost interaction, ... state change.
* FCGR3A -> SYK
* SYK -> MAP3K7
* MAP3K7 -> MAP2K1/MAP2K2 (phosphorylation)
* MAP2K1/MAP2K2 -> MAPK1/MAPK3 (phosphorylation)
* MAPK1/MAPK3 -> the complex of CYBB + 120228254 [CYBA] + NCF1 + NCF2 + RAC1/RAC2 + NCF4 (indirect effect)
* the complex of CYBB + 120228254 [CYBA] + NCF1 + NCF2 + RAC1/RAC2 + NCF4 -> Hydrogen peroxide/Superoxide
* Hydrogen peroxide/Superoxide -> 120242411 [ELANE] (indirect effect)
* 120242411 [ELANE] ... 120242411 [ELANE]
* RAF1 -> MAP2K1/MAP2K2 (phosphorylation)
* TLR7/TLR8 -> the complex of CYBB + 120228254 [CYBA] + NCF1 + NCF2 + RAC1/RAC2 + NCF4 (indirect effect)
* 12-O-Tetradecanoylphorbol 13-acetate -> PRKCA/PRKCB/PRKCG (indirect effect)
* PRKCA/PRKCB/PRKCG -> ATG7
* PRKCA/PRKCB/PRKCG -> the complex of CYBB + 120228254 [CYBA] + NCF1 + NCF2 + RAC1/RAC2 + NCF4 (indirect effect)
* SRC -> FCGR1A; ITGAM/ITGB2; ITGAL/ITGB2; CLEC7A; ITGAM; 120230486 [CR1]; C5AR1
* CLEC7A --- SYK
* SYK -> PLCB1 group (PLCB1, PLCB4, PLCB2, PLCB3, PLCG1, PLCG2); PIK3CB group (PIK3CB, PIK3CD, PIK3CA, PIK3R1, PIK3R2, 120247089 [PIK3R1_2_3])
* SYK -> MAPK1/MAPK3 (indirect effect)
* PLCB1 group -> Diacylglycerol; D-myo-Inositol 1,4,5-trisphosphate
* Diacylglycerol -> PRKCA/PRKCB/PRKCG
* PIK3CB group -> Phosphatidylinositol-3,4,5-trisphosphate
* Phosphatidylinositol-3,4,5-trisphosphate -> AKT3/AKT2/AKT1; NFKB1/RELA
* AKT3/AKT2/AKT1 -> MTOR (indirect effect)
* MTOR -> ATG7 (indirect effect)
* ITGAL/ITGB2 --- SYK
* ITGAM/ITGB2 --- SYK
* C5AR1 --- SYK
* C5AR1 -> Calcium cation (indirect effect)
* Calcium cation -> PADI4 (indirect effect)
* PADI4 ... PADI4
* 120230486 [CR1] --- SYK
* 120230486 [CR1] -> Calcium cation (indirect effect)
* ITGAM --- SYK
* ITGAM -> Calcium cation (indirect effect)
* VDAC1 group (VDAC1, VDAC2, VDAC3, SLC25A5, SLC25A6, SLC25A4, SLC25A31, PPIF, 120234907 [VDAC2]) -> Hydrogen peroxide/Superoxide (indirect effect)
* MPO ... MPO
* beta-D-Glucan -> ITGAM/ITGB2; ITGAL/ITGB2
* beta-D-Glucan -> CLEC7A
* Mannan -> ITGAM/ITGB2; ITGAL/ITGB2
* Formylmethionyl-leucyl-phenylalanine methyl ester -> FPR2
* FPR2 -> PLCB1 group; PIK3CB group (indirect effect)
* 120223290 [C3]/120223291 [C3]/120226861 [C3] -> ITGAM
* 120223290 [C3]/120223291 [C3]/120226861 [C3] -> 120230486 [CR1]
* C5/120233403 [C5] -> C5AR1
* Lipopolysaccharide -> TLR2; TLR4
* TLR4 -> MAPK14 group (MAPK14, MAPK13, MAPK12, MAPK11) (indirect effect)
* TLR2 -> MAPK1/MAPK3 (indirect effect)
* the complex of ITGA2B + ITGB3 --- FGA/FGB/FGG
* FGA/FGB/FGG --- ITGAM/ITGB2
* HMGB1/120222359 [HMGB1] -> TLR2; TLR4
* VWF --- ITGAM/ITGB2
* 120246763 [CASP4] -> GSDMD
* SELP -> SELPLG
* HMGB1/120222359 [HMGB1] -> AGER

## Genes
* PIK3CB (120220979): phosphatidylinositol 4,5-bisphosphate 3-kinase catalytic subunit beta isoform [K00922; EC 2.7.1.153]
* PIK3CD (120233608): phosphatidylinositol 4,5-bisphosphate 3-kinase catalytic subunit delta isoform isoform X1 [K00922; EC 2.7.1.153]
* PIK3CA (120246696): phosphatidylinositol 4,5-bisphosphate 3-kinase catalytic subunit alpha isoform [K00922; EC 2.7.1.153]
* PLCG1 (120228585): 1-phosphatidylinositol 4,5-bisphosphate phosphodiesterase gamma-1 isoform X1 [K01116; EC 3.1.4.11]
* 120246988: cathepsin G-like [K01319; EC 3.4.21.20]
* 120242411: neutrophil elastase-like [K01327; EC 3.4.21.37]
* NFKB1 (120222817): nuclear factor NF-kappa-B p105 subunit isoform X1 [K02580]
* PIK3R1 (120219997): phosphatidylinositol 3-kinase regulatory subunit alpha isoform X1 [K02649]
* PIK3R2 (120239233): phosphatidylinositol 3-kinase regulatory subunit beta [K02649]
* 120247089: phosphoinositide-3-kinase regulatory subunit alpha/beta/delta [K02649]
* PRKCA (120234190): protein kinase C alpha type [K02677; EC 2.7.11.13]
* VWF (120221153): von Willebrand factor [K03900]
* FGA (120221621): fibrinogen alpha chain [K03903]
* FGB (120221622): fibrinogen beta chain [K03904]
* FGG (120221628): fibrinogen gamma chain [K03905]
* 120223290: LOW QUALITY PROTEIN: complement C3-like [K03990]
* 120223291: LOW QUALITY PROTEIN: complement C3-like [K03990]
* 120226861: complement C3-like [K03990]
* C5 (120233401): complement C5 [K03994]
* 120233403: complement C5-like [K03994]
* C5AR1 (120242817): C5a anaphylatoxin chemotactic receptor 1 [K04010]
* 120230486: complement receptor type 1-like [K04011]
* FPR2 (120222376): N-formyl peptide receptor 2 [K04173]
* RAF1 (120231327): RAF proto-oncogene serine/threonine-protein kinase isoform X1 [K04366; EC 2.7.11.1]
* MAP2K1 (120221655): dual specificity mitogen-activated protein kinase kinase 1 [K04368; EC 2.7.12.2]
* MAP2K2 (120242086): dual specificity mitogen-activated protein kinase kinase 2 [K04369; EC 2.7.12.2]
* MAPK1 (120238830): mitogen-activated protein kinase 1 isoform X1 [K04371; EC 2.7.11.24]
* MAPK3 (120242212): mitogen-activated protein kinase 3 isoform X1 [K04371; EC 2.7.11.24]
* RAC1 (120227958): ras-related C3 botulinum toxin substrate 1 isoform X1 [K04392]
* 120246763: caspase-1-like isoform X1 [K04394; EC 3.4.22.57, 3.4.22.64]
* MAP3K7 (120231881): mitogen-activated protein kinase kinase kinase 7 isoform X1 [K04427; EC 2.7.11.25]
* MAPK14 (120233796): mitogen-activated protein kinase 14 isoform X1 [K04441; EC 2.7.11.24]
* MAPK13 (120233829): mitogen-activated protein kinase 13 [K04441; EC 2.7.11.24]
* MAPK12 (120234701): mitogen-activated protein kinase 12 [K04441; EC 2.7.11.24]
* MAPK11 (120235253): mitogen-activated protein kinase 11 [K04441; EC 2.7.11.24]
* AKT3 (120235277): RAC-gamma serine/threonine-protein kinase [K04456; EC 2.7.11.1]
* AKT2 (120244696): RAC-beta serine/threonine-protein kinase [K04456; EC 2.7.11.1]
* AKT1 (120247774): RAC-alpha serine/threonine-protein kinase [K04456; EC 2.7.11.1]
* RELA (120240185): transcription factor p65 [K04735]
* CLCN3 (120221689): chloride channel 3/4/5 [K05012]
* CLCN5 (120223137): chloride channel 3/4/5 [K05012]
* CLCN4 (120233133): chloride channel 3/4/5 [K05012]
* TLR7 (120233135): toll-like receptor 7 [K05404]
* ACTB (120228024): actin, cytoplasmic 1 [K05692]
* ACTG1 (120228303): actin, cytoplasmic 2 [K05692]
* SRC (120228611): proto-oncogene tyrosine-protein kinase Src [K05704; EC 2.7.10.2]
* ITGAL (120242213): integrin alpha-L isoform X1 [K05718]
* SYK (120237950): tyrosine-protein kinase SYK isoform X1 [K05855; EC 2.7.10.2]
* PLCB1 (120226357): 1-phosphatidylinositol 4,5-bisphosphate phosphodiesterase beta-1 [K05858; EC 3.1.4.11]
* PLCB4 (120226638): 1-phosphatidylinositol 4,5-bisphosphate phosphodiesterase beta-4 isoform X1 [K05858; EC 3.1.4.11]
* PLCB2 (120232253): 1-phosphatidylinositol 4,5-bisphosphate phosphodiesterase beta-2 [K05858; EC 3.1.4.11]
* PLCB3 (120240178): 1-phosphatidylinositol 4,5-bisphosphate phosphodiesterase beta-3 [K05858; EC 3.1.4.11]
* PLCG2 (120228197): 1-phosphatidylinositol 4,5-bisphosphate phosphodiesterase gamma-2 [K05859; EC 3.1.4.11]
* VDAC1 (120238512): voltage-dependent anion-selective channel protein 1 [K05862]
* SLC25A5 (120222124): ADP/ATP translocase 2 [K05863]
* SLC25A6 (120240573): ADP/ATP translocase 3 [K05863]
* SLC25A4 (120246386): ADP/ATP translocase 1 [K05863]
* SLC25A31 (120248075): ADP/ATP translocase 4 [K05863]
* HDAC1 (120231446): histone deacetylase 1 isoform X1 [K06067; EC 3.5.1.98]
* HDAC2 (120243735): LOW QUALITY PROTEIN: histone deacetylase 2 [K06067; EC 3.5.1.98]
* 120246860: platelet glycoprotein Ib alpha chain [K06261]
* ITGAM (120242238): integrin alpha-M [K06461]
* FCGR3A (120241040): low affinity immunoglobulin gamma Fc region receptor III-A isoform X1 [K06463]
* ITGB2 (120248676): LOW QUALITY PROTEIN: integrin beta-2 [K06464]
* ITGA2B (120222277): integrin alpha-IIb [K06476]
* ITGB3 (120244266): integrin beta-3 isoform X1 [K06493]
* SELP (120238258): selectin, platelet [K06496]
* FCGR1A (120241244): high affinity immunoglobulin gamma Fc receptor I [K06498]
* SELPLG (120222685): selectin P ligand [K06544]
* MTOR (120233604): serine/threonine-protein kinase mTOR [K07203; EC 2.7.11.1]
* RAC2 (120241186): ras-related C3 botulinum toxin substrate 2 [K07860]
* 120228254: cytochrome b-245, alpha polypeptide [K08009]
* NCF2 (120245835): neutrophil cytosolic factor 2 [K08010]
* NCF1 (120247351): neutrophil cytosolic factor 1 [K08011]
* NCF4 (120241185): neutrophil cytosolic factor 4 [K08012]
* ATG7 (120231270): ubiquitin-like modifier-activating enzyme ATG7 isoform X1 [K08337]
* PPIF (120237319): peptidyl-prolyl cis-trans isomerase F, mitochondrial [K09565; EC 5.2.1.8]
* AQP9 (120230872): aquaporin-9 [K09877]
* CLEC7A (120224077): C-type lectin domain family 7 member A [K10074]
* TLR2 (120233209): toll-like receptor 2 isoform X1 [K10159]
* TLR4 (120240966): toll-like receptor 4 [K10160]
* TLR8 (120233136): toll-like receptor 8 [K10170]
* MPO (120241939): myeloperoxidase [K10789; EC 1.11.2.2]
* 120222359: high mobility group protein B1 [K10802]
* HMGB1 (120247285): high mobility group protein B1 [K10802]
* 120220768: histone H2A.Z [K11251]
* 120222444: histone H2A type 3 [K11251]
* 120224445: histone H2A-Bbd type 2/3 [K11251]
* 120225291: histone H2A type 1-E [K11251]
* 120225293: histone H2A type 1-E-like [K11251]
* 120225297: histone H2A type 1-E isoform X1 [K11251]
* 120225298: histone H2A type 1-E [K11251]
* 120225306: histone H2A type 1-E-like [K11251]
* 120226727: histone H2A type 1-E-like [K11251]
* 120226735: histone H2A type 1-E [K11251]
* 120227768: histone H2A type 1-E-like [K11251]
* 120229969: histone H2AX [K11251]
* 120232502: core histone macro-H2A.2 [K11251]
* 120234777: histone H2AX-like [K11251]
* 120236866: histone H2A.J [K11251]
* 120237520: histone H2A-Bbd type 1-like [K11251]
* 120238528: core histone macro-H2A.1 isoform X1 [K11251]
* 120238914: histone H2A.V [K11251]
* 120241211: histone H2A type 2-A [K11251]
* 120241240: histone H2A type 2-B [K11251]
* 120241241: histone H2A type 2-C [K11251]
* 120248251: histone H2A-beta, sperm-like [K11251]
* 120248324: histone H2A-Bbd type 1-like [K11251]
* 120248797: histone H2A type 1-B [K11251]
* 120248798: histone H2A type 1-B [K11251]
* 120248799: histone H2A type 1-E [K11251]
* 120248800: histone H2A type 1-C [K11251]
* 120248801: histone H2A type 1-E [K11251]
* 120248802: histone H2A type 1-B-like [K11251]
* 120248824: histone H2A type 1-C-like [K11251]
* 120248841: histone H2A type 1-B-like [K11251]
* 120222442: histone H2B type 3-B [K11252]
* 120225286: histone H2B type 1-C/E/F/G/I-like [K11252]
* 120225292: histone H2B type 1-C/E/F/G/I [K11252]
* 120225307: histone H2B type 1-C/E/F/G/I [K11252]
* 120226736: histone H2B type 1-K [K11252]
* 120226737: histone H2B type 1-J [K11252]
* 120230935: histone H2B type 2-E1 [K11252]
* 120238389: histone H2B subacrosomal variant-like [K11252]
* 120241212: histone H2B type 2-E-like [K11252]
* 120241213: histone H2B type 2-F [K11252]
* 120241214: histone H2B type 2-E-like [K11252]
* 120241243: histone H2B type 2-E [K11252]
* 120248792: histone H2B type 1-K-like [K11252]
* 120248803: histone H2B type 1-C/E/F/G/I [K11252]
* 120248804: histone H2B type 1-C/E/F/G/I [K11252]
* 120248805: histone H2B type 1-C/E/F/G/I-like [K11252]
* 120248806: histone H2B type 1-M [K11252]
* 120248808: histone H2B type 1-C/E/F/G/I [K11252]
* 120248809: histone H2B type 1-H-like [K11252]
* 120248810: histone H2B type 1-C/E/F/G/I-like [K11252]
* 120248811: histone H2B type 2-E-like [K11252]
* 120248812: histone H2B type 1-C/E/F/G/I-like [K11252]
* 120248813: histone H2B type 1-C/E/F/G/I-like [K11252]
* 120248832: LOW QUALITY PROTEIN: histone H2B type 1-A [K11252]
* 120248835: histone H2B type 1-A-like [K11252]
* H3-4 (120222439): histone H3.1 [K11253]
* 120225289: histone H3.1-like isoform X1 [K11253]
* 120225296: histone H3.1 [K11253]
* 120225299: LOW QUALITY PROTEIN: uncharacterized protein LOC120225299 [K11253]
* 120226730: histone H3-4-like [K11253]
* 120228148: histone H3.3A [K11253]
* 120230571: histone H3.3A-like [K11253]
* 120234136: histone H3.3A [K11253]
* 120241210: histone H3 [K11253]
* 120241229: histone H3-like centromeric protein CSE4 [K11253]
* 120248748: histone H3.3A [K11253]
* 120248795: histone H3.1 [K11253]
* 120248796: histone H3.1 [K11253]
* 120248818: histone H3.1 [K11253]
* 120248842: histone H3.1-like [K11253]
* 120248843: uncharacterized protein LOC120248843 [K11253]
* 120225312: histone H4 [K11254]
* 120248816: histone H4 [K11254]
* 120248819: histone H4 [K11254]
* 120248820: histone H4 [K11254]
* HAT1 (120236425): histone acetyltransferase 1 [K11303; EC 2.3.1.48]
* HDAC3 (120234378): histone deacetylase 3 isoform X1 [K11404; EC 3.5.1.98]
* HDAC8 (120222162): histone deacetylase 8 isoform X1 [K11405; EC 3.5.1.98]
* HDAC5 (120222890): histone deacetylase 4/5 [K11406; EC 3.5.1.98]
* HDAC4 (120229519): histone deacetylase 4/5 [K11406; EC 3.5.1.98]
* HDAC6 (120221025): histone deacetylase 6 isoform X1 [K11407; EC 3.5.1.98]
* HDAC7 (120239012): histone deacetylase 7 [K11408; EC 3.5.1.98]
* HDAC9 (120222759): histone deacetylase 9 [K11409; EC 3.5.1.98]
* HDAC11 (120247149): histone deacetylase 11 [K11418; EC 3.5.1.98]
* CAMP (120229326): cathelicidin antimicrobial peptide [K13916]
* VDAC2 (120233718): voltage-dependent anion-selective channel protein 2 [K15040]
* 120234907: LOW QUALITY PROTEIN: voltage-dependent anion-selective channel protein 2-like [K15040]
* VDAC3 (120234009): voltage-dependent anion-selective channel protein 3 isoform X1 [K15041]
* HDAC10 (120234824): histone deacetylase 10 [K18671; EC 3.5.1.98]
* PRKCB (120233260): protein kinase C beta type isoform X1 [K19662; EC 2.7.11.13]
* PRKCG (120239766): protein kinase C gamma type [K19663; EC 2.7.11.13]
* AGER (120221861): receptor for advanced glycosylation end products [K19722]
* GSDMD (120246573): gasdermin-D [K20917]
* CYBB (120247804): NADPH oxidase 2 [K21421; EC 1.-.-.-]
* PADI4 (120229825): protein-arginine deiminase 4 [K24669; EC 3.5.3.15]
